Organism: Acidovorax temperans. Proteins placed by automatic annotation (unreviewed entries).

Sub-pathway: (S)-dihydroorotate from bicarbonate
Step 1 of 3: carbamoyl-phosphate synthase (glutamine-hydrolyzing) (EC 6.3.5.5); glutaminase (EC 3.5.1.2). Genes: carA (RP29_06480, A0A0D7KBN6)
  hydrogencarbonate + L-glutamine + 2 ATP + H2O = carbamoyl phosphate + L-glutamate + 2 ADP + phosphate + 2 H(+) [RHEA:18633]
  L-glutamine + H2O = L-glutamate + NH4(+) [RHEA:15889]
Step 1 of 3: carbamoyl-phosphate synthase (glutamine-hydrolyzing) (EC 6.3.5.5); carbamoyl-phosphate synthase (ammonia) (EC 6.3.4.16). Genes: carB (RP29_06470, A0A0D7KAP1)
  hydrogencarbonate + L-glutamine + 2 ATP + H2O = carbamoyl phosphate + L-glutamate + 2 ADP + phosphate + 2 H(+) [RHEA:18633]
  hydrogencarbonate + NH4(+) + 2 ATP = carbamoyl phosphate + 2 ADP + phosphate + 2 H(+) [RHEA:18029]
Step 2 of 3: aspartate carbamoyltransferase (EC 2.1.3.2). Genes: pyrB (RP29_12165, A0A0D7KAU1)
  carbamoyl phosphate + L-aspartate = N-carbamoyl-L-aspartate + phosphate + H(+) [RHEA:20013]
Step 3 of 3: dihydroorotase (EC 3.5.2.3). Genes: pyrC (RP29_09495, A0A0D7KA15)
  (S)-dihydroorotate + H2O = N-carbamoyl-L-aspartate + H(+) [RHEA:24296]

Sub-pathway: orotate from (S)-dihydroorotate (quinone route)
Step 1 of 1: dihydroorotate dehydrogenase (quinone) (EC 1.3.5.2). Genes: pyrD (RP29_19895, A0A0D7K4C4)
  (S)-dihydroorotate + a quinone = orotate + a quinol [RHEA:30187]

Sub-pathway: UMP from orotate
Step 1 of 2: orotate phosphoribosyltransferase (EC 2.4.2.10). Genes: pyrE (RP29_02010, A0A0D7KFX4)
  orotidine 5'-phosphate + diphosphate = orotate + 5-phospho-alpha-D-ribose 1-diphosphate [RHEA:10380]
Step 2 of 2: orotidine-5'-phosphate decarboxylase (EC 4.1.1.23). Genes: pyrF (RP29_01080, A0A0D7KGB8)
  orotidine 5'-phosphate + H(+) = UMP + CO2 [RHEA:11596]

Pathway: UMP biosynthesis via de novo pathway (pyrimidine metabolism) in Acidovorax temperans.
